Cytoskeleton organisation > microtubular network > microtubule Tubulin heterodimer formation > gamma-Tubulin Ring Complex (gamma-TuRC) > component GCP5
Setaria viridis, MapMan bin assignment (PLAZA 5.0)

Identifier: 20.1.2.1.5
Parent bin: Cytoskeleton organisation > microtubular network > microtubule Tubulin heterodimer formation > gamma-Tubulin Ring Complex (gamma-TuRC)

Genes assigned to this bin (1):
- LOC117850277 (uncharacterized LOC117850277)
